Fatty acid synthesis in Blautia wexlerae ERR2230049
Subsystem of AGORA2 Blautia wexlerae ERR2230049, a genome-scale metabolic model of Blautia wexlerae ERR2230049, version 2.01. It holds 88 reactions and 10 genes.

reaction | equation | compartment | EC | gene rule | PMID
Fatty-Acid- Coenzyme A Ligase (Tetradecanoate) | ATP + CoA + tetradecanoate (n-C14:0) => AMP + Diphosphate + Tetradecanoyl-CoA (n-C14:0CoA) | cytosol | 6.2.1.3 | ERR2230049.contigs.RAST.CDS.3498 or ERR2230049.contigs.RAST.CDS.1940 or ERR2230049.contigs.RAST.CDS.264 | -
C160 Fatty Acid Activation | ATP + CoA + Hexadecanoate (n-C16:0) => AMP + Palmitoyl-CoA (n-C16:0CoA) + Diphosphate | cytosol | 6.2.1.3 | ERR2230049.contigs.RAST.CDS.3498 or ERR2230049.contigs.RAST.CDS.264 or ERR2230049.contigs.RAST.CDS.1940 | -
Fatty-Acid- Coenzyme A Ligase (Hexadecenoate) | ATP + CoA + Hexadecenoate (n-C16:1) <=> AMP + Hexadecenoyl-CoA (n-C16:1CoA) + Diphosphate | cytosol | - | ERR2230049.contigs.RAST.CDS.3498 or ERR2230049.contigs.RAST.CDS.1940 or ERR2230049.contigs.RAST.CDS.264 | -
C180 Fatty Acid Activation | ATP + CoA + octadecanoate (n-C18:0) => AMP + Diphosphate + Stearoyl-CoA (n-C18:0CoA) | cytosol | 6.2.1.3 | ERR2230049.contigs.RAST.CDS.264 or ERR2230049.contigs.RAST.CDS.1940 or ERR2230049.contigs.RAST.CDS.3498 | -
C181 Fatty Acid Activation | ATP + CoA + octadecenoate (n-C18:1) => AMP + Octadecenoyl-CoA (n-C18:1CoA) + Diphosphate | cytosol | 6.2.1.3 | ERR2230049.contigs.RAST.CDS.3498 or ERR2230049.contigs.RAST.CDS.1940 or ERR2230049.contigs.RAST.CDS.264 | -
fatty-acid--CoA ligase (ANTEISO15) | ATP + CoA + Fatty acid (Anteiso-C15:0) <=> fa4coa,Anteiso-C15:0 CoA Anteisopentadecanoyl-CoA + AMP + Diphosphate | cytosol | 6.2.1.3 | ERR2230049.contigs.RAST.CDS.3498 or ERR2230049.contigs.RAST.CDS.264 or ERR2230049.contigs.RAST.CDS.1940 | -
fatty-acid--CoA ligase (ANTEISO17) | ATP + CoA + Fatty acid (Anteiso-C17:0) <=> fa12coa,Anteiso-C17:0 CoA Anteisoheptadecanoyl-CoA + AMP + Diphosphate | cytosol | 6.2.1.3 | ERR2230049.contigs.RAST.CDS.3498 or ERR2230049.contigs.RAST.CDS.264 or ERR2230049.contigs.RAST.CDS.1940 | -
fatty-acid--CoA ligase (ISO14) | ATP + CoA + Fatty acid (Iso-C14:0) <=> AMP + fa1coa,Iso-C14:0 CoA Isotetradecanoyl-CoA + Diphosphate | cytosol | 6.2.1.3 | ERR2230049.contigs.RAST.CDS.1940 or ERR2230049.contigs.RAST.CDS.264 or ERR2230049.contigs.RAST.CDS.3498 | -
fatty-acid--CoA ligase (ISO15) | ATP + CoA + Fatty acid (Iso-C15:0) <=> AMP + fa3coa,Iso-C15:0 CoA Isopentadecanoyl-CoA + Diphosphate | cytosol | 6.2.1.3 | ERR2230049.contigs.RAST.CDS.3498 or ERR2230049.contigs.RAST.CDS.1940 or ERR2230049.contigs.RAST.CDS.264 | -
fatty-acid--CoA ligase (ISO16) | ATP + CoA + Fatty acid (iso-C16:0) <=> AMP + fa6coa,Iso-C16:0 CoA Isohexadecanoyl-CoA + Diphosphate | cytosol | 6.2.1.3 | ERR2230049.contigs.RAST.CDS.264 or ERR2230049.contigs.RAST.CDS.1940 or ERR2230049.contigs.RAST.CDS.3498 | -
fatty-acid--CoA ligase (ISO17) | ATP + CoA + Fatty acid (Iso-C17:0) <=> AMP + fa11coa, Iso-C17:0 CoA Isoheptadecanoyl-CoA + Diphosphate | cytosol | 6.2.1.3 | ERR2230049.contigs.RAST.CDS.264 or ERR2230049.contigs.RAST.CDS.1940 or ERR2230049.contigs.RAST.CDS.3498 | -
10-methyl-3-hydroxy-dodecanoyl-ACP hydro-lyase | 10-methyl-3-hydroxy-dodecanoyl-ACP => 10-methyl-trans-dodec-2-enoyl-ACP + H2O | cytosol | 4.2.1.59 | - | -
10mtddec2eACP[c][e]:nad[c]P+ oxidoreductase (A-specific) | 10-methyl-trans-dodec-2-enoyl-ACP + H+ + NADPH => 10-methyl-dodecanoyl-ACP + NADP+ | cytosol | 1.3.1.10 | - | -
10-methyl-dodecanoyl-ACPmalonyl-[acyl-carrier-protein] C-acyltransferase (decarboxylating) | 10-methyl-dodecanoyl-ACP + H+ + Malonyl-[acyl-carrier protein] => 12-methyl-3-oxo-tetra-decanoyl-ACP + acyl carrier protein + CO2 | cytosol | 2.3.1.41 | ERR2230049.contigs.RAST.CDS.2176 and unknown gene | -
12-methyl-3-oxo-tetra-decanoyl-ACPNADP+ oxidoreductase | 12-methyl-3-oxo-tetra-decanoyl-ACP + H+ + NADPH <=> 12-methyl-3-hydroxy-tetra-decanoyl-ACP + NADP+ | cytosol | 1.1.1.100 | ERR2230049.contigs.RAST.CDS.2764 or ERR2230049.contigs.RAST.CDS.1930 or ERR2230049.contigs.RAST.CDS.2175 or ERR2230049.contigs.RAST.CDS.182 or ERR2230049.contigs.RAST.CDS.546 or ERR2230049.contigs.RAST.CDS.3518 | -
12-methyl-3-hydroxy-tetra-decanoyl-ACP hydro-lyase | 12-methyl-3-hydroxy-tetra-decanoyl-ACP => 12-methyl-trans-tetra-dec-2-enoyl-ACP + H2O | cytosol | 4.2.1.59 | - | -
12-methyl-trans-tetra-dec-2-enoyl-ACPNAD+ oxidoreductase (A-specific) | 12-methyl-trans-tetra-dec-2-enoyl-ACP + H+ + NADH => 12-methyl-tetra-decanoyl-ACP + NAD+ | cytosol | 1.3.1.9 | - | -
12-methyl-tetra-decanoyl-ACPmalonyl-[acyl-carrier-protein] C-acyltransferase (decarboxylating) | 12-methyl-tetra-decanoyl-ACP + H+ + Malonyl-[acyl-carrier protein] => 14-methyl-3-oxo-hexa-decanoyl-ACP + acyl carrier protein + CO2 | cytosol | 2.3.1.41 | unknown gene and ERR2230049.contigs.RAST.CDS.2176 | -
14-methyl-3-oxo-hexa-decanoyl-ACPNADP+ oxidoreductase | 14-methyl-3-oxo-hexa-decanoyl-ACP + H+ + NADPH <=> 14-methyl-3-hydroxy-hexa-decanoyl-ACP + NADP+ | cytosol | 1.1.1.100 | ERR2230049.contigs.RAST.CDS.1930 or ERR2230049.contigs.RAST.CDS.2764 or ERR2230049.contigs.RAST.CDS.546 or ERR2230049.contigs.RAST.CDS.3518 or ERR2230049.contigs.RAST.CDS.182 or ERR2230049.contigs.RAST.CDS.2175 | -
14-methyl-3-hydroxy-hexa-decanoyl-ACP hydro-lyase | 14-methyl-3-hydroxy-hexa-decanoyl-ACP => 14-methyl-trans-hexa-dec-2-enoyl-ACP + H2O | cytosol | 4.2.1.59 | - | -
14mtpalm2eACP[c][e]:nad[c]P+ oxidoreductase (A-specific) | 14-methyl-trans-hexa-dec-2-enoyl-ACP + H+ + NADPH => 14-methyl-hexa-decanoyl-ACP + NADP+ | cytosol | 1.3.1.10 | - | -
Fatty-acyl-ACP synthase (n-C14:0ACP), reversed | acyl carrier protein + CO2 + H2O + Myristoyl-ACP (n-C14:0ACP) + 2 NADP+ => Dodecanoyl-ACP (n-C12:0ACP) + 3 H+ + Malonyl-[acyl-carrier protein] + 2 NADPH | cytosol | - | - | -
3-oxoacyl-[acyl-carrier-protein] synthase (n-C14:0) | Dodecanoyl-ACP (n-C12:0ACP) + H+ + Malonyl-[acyl-carrier protein] => 3-Oxotetradecanoyl-[acyl-carrier protein] + acyl carrier protein + CO2 | cytosol | 2.3.1.41 | ERR2230049.contigs.RAST.CDS.2176 and unknown gene | -
3-oxoacyl-[acyl-carrier-protein] reductase (n-C14:0) | 3-Oxotetradecanoyl-[acyl-carrier protein] + H+ + NADPH <=> (R)-3-Hydroxytetradecanoyl-[acyl-carrier protein] + NADP+ | cytosol | 1.1.1.100 | ERR2230049.contigs.RAST.CDS.182 or ERR2230049.contigs.RAST.CDS.546 or ERR2230049.contigs.RAST.CDS.3518 or ERR2230049.contigs.RAST.CDS.2175 or ERR2230049.contigs.RAST.CDS.1930 or ERR2230049.contigs.RAST.CDS.2764 | -
3-oxoacyl-[acyl-carrier-protein] synthase (n-C10:0) | H+ + Malonyl-[acyl-carrier protein] + Octanoyl-ACP (n-C8:0ACP) => 3-Oxodecanoyl-[acyl-carrier protein] + acyl carrier protein + CO2 | cytosol | 2.3.1.41 | ERR2230049.contigs.RAST.CDS.2176 and unknown gene | -
3-oxoacyl-[acyl-carrier-protein] reductase (n-C10:0) | 3-Oxodecanoyl-[acyl-carrier protein] + H+ + NADPH <=> (R)-3-Hydroxydecanoyl-[acyl-carrier protein] + NADP+ | cytosol | 1.1.1.100 | ERR2230049.contigs.RAST.CDS.546 or ERR2230049.contigs.RAST.CDS.3518 or ERR2230049.contigs.RAST.CDS.182 or ERR2230049.contigs.RAST.CDS.2175 or ERR2230049.contigs.RAST.CDS.1930 or ERR2230049.contigs.RAST.CDS.2764 | -
10-methyl-undecanoyl-ACPmalonyl-[acyl-carrier-protein] C-acyltransferase (decarboxylating) | 10-methyl-undecanoyl-ACP + H+ + Malonyl-[acyl-carrier protein] => 12-methyl-3-oxo-tridecanoyl-ACP + acyl carrier protein + CO2 | cytosol | 2.3.1.41 | unknown gene and ERR2230049.contigs.RAST.CDS.2176 | -
12-methyl-3-oxo-tridecanoyl-ACPNADP+ oxidoreductase | 12-methyl-3-oxo-tridecanoyl-ACP + H+ + NADPH <=> 12-methyl-3-hydroxy-tridecanoyl-ACP + NADP+ | cytosol | 1.1.1.100 | ERR2230049.contigs.RAST.CDS.2175 or ERR2230049.contigs.RAST.CDS.3518 or ERR2230049.contigs.RAST.CDS.546 or ERR2230049.contigs.RAST.CDS.182 or ERR2230049.contigs.RAST.CDS.2764 or ERR2230049.contigs.RAST.CDS.1930 | -
11-methyl-dodecanoyl-ACPmalonyl-[acyl-carrier-protein] C-acyltransferase (decarboxylating) | 11-methyl-dodecanoyl-ACP + H+ + Malonyl-[acyl-carrier protein] => 13-methyl-3-oxo-tetra-decanoyl-ACP + acyl carrier protein + CO2 | cytosol | 2.3.1.41 | unknown gene and ERR2230049.contigs.RAST.CDS.2176 | -
13-methyl-3-oxo-tetra-decanoyl-ACPNADP+ oxidoreductase | 13-methyl-3-oxo-tetra-decanoyl-ACP + H+ + NADPH <=> 13-methyl-3-hydroxy-tetra-decanoyl-ACP + NADP+ | cytosol | 1.1.1.100 | ERR2230049.contigs.RAST.CDS.1930 or ERR2230049.contigs.RAST.CDS.2764 or ERR2230049.contigs.RAST.CDS.546 or ERR2230049.contigs.RAST.CDS.3518 or ERR2230049.contigs.RAST.CDS.182 or ERR2230049.contigs.RAST.CDS.2175 | -
13-methyl-3-hydroxy-tetra-decanoyl-ACP hydro-lyase | 13-methyl-3-hydroxy-tetra-decanoyl-ACP => 13-methyl-trans-tetra-dec-2-enoyl-ACP + H2O | cytosol | 4.2.1.59 | - | -
13-methyl-trans-tetra-dec-2-enoyl-ACPNAD+ oxidoreductase (A-specific) | 13-methyl-trans-tetra-dec-2-enoyl-ACP + H+ + NADH => 13-methyl-tetra-decanoyl-ACP + NAD+ | cytosol | 1.3.1.9 | - | -
13-methyl-tetra-decanoyl-ACPmalonyl-[acyl-carrier-protein] C-acyltransferase (decarboxylating) | 13-methyl-tetra-decanoyl-ACP + H+ + Malonyl-[acyl-carrier protein] => 15-methyl-3-oxo-hexa-decanoyl-ACP + acyl carrier protein + CO2 | cytosol | 2.3.1.41 | unknown gene and ERR2230049.contigs.RAST.CDS.2176 | -
15-methyl-3-oxo-hexa-decanoyl-ACPNADP+ oxidoreductase | 15-methyl-3-oxo-hexa-decanoyl-ACP + H+ + NADPH <=> 15-methyl-3-hydroxy-hexa-decanoyl-ACP + NADP+ | cytosol | 1.1.1.100 | ERR2230049.contigs.RAST.CDS.3518 or ERR2230049.contigs.RAST.CDS.546 or ERR2230049.contigs.RAST.CDS.182 or ERR2230049.contigs.RAST.CDS.2175 or ERR2230049.contigs.RAST.CDS.1930 or ERR2230049.contigs.RAST.CDS.2764 | -
15-methyl-3-hydroxy-hexa-decanoyl-ACP hydro-lyase | 15-methyl-3-hydroxy-hexa-decanoyl-ACP => 15-methyl-trans-hexa-dec-2-enoyl-ACP + H2O | cytosol | 4.2.1.59 | - | -
15mtpalm2eACP[c][e]:nad[c]P+ oxidoreductase (A-specific) | 15-methyl-trans-hexa-dec-2-enoyl-ACP + H+ + NADPH => 15-methyl-hexa-decanoyl-ACP + NADP+ | cytosol | 1.3.1.10 | - | -
3-oxoacyl-[acyl-carrier-protein] synthase (n-C12:0) | Decanoyl-ACP (n-C10:0ACP) + H+ + Malonyl-[acyl-carrier protein] => 3-Oxododecanoyl-[acyl-carrier protein] + acyl carrier protein + CO2 | cytosol | 2.3.1.41 | ERR2230049.contigs.RAST.CDS.2176 and unknown gene | -
3-oxoacyl-[acyl-carrier-protein] reductase (n-C12:0) | 3-Oxododecanoyl-[acyl-carrier protein] + H+ + NADPH <=> (R)-3-Hydroxydodecanoyl-[acyl-carrier protein] + NADP+ | cytosol | 1.1.1.100 | ERR2230049.contigs.RAST.CDS.3518 or ERR2230049.contigs.RAST.CDS.546 or ERR2230049.contigs.RAST.CDS.182 or ERR2230049.contigs.RAST.CDS.2175 or ERR2230049.contigs.RAST.CDS.1930 or ERR2230049.contigs.RAST.CDS.2764 | -
12-methyl-tridecanoyl-ACPmalonyl-[acyl-carrier-protein] C-acyltransferase (decarboxylating) | 12-methyl-tridecanoyl-ACP + H+ + Malonyl-[acyl-carrier protein] => 14-methyl-3-oxo-pentadecanoyl-ACP + acyl carrier protein + CO2 | cytosol | 2.3.1.41 | unknown gene and ERR2230049.contigs.RAST.CDS.2176 | -
14-methyl-3-oxo-pentadecanoyl-ACPNADP+ oxidoreductase | 14-methyl-3-oxo-pentadecanoyl-ACP + H+ + NADPH <=> 14-methyl-3-hydroxy-pentadecanoyl-ACP + NADP+ | cytosol | 1.1.1.100 | ERR2230049.contigs.RAST.CDS.182 or ERR2230049.contigs.RAST.CDS.3518 or ERR2230049.contigs.RAST.CDS.546 or ERR2230049.contigs.RAST.CDS.2175 or ERR2230049.contigs.RAST.CDS.1930 or ERR2230049.contigs.RAST.CDS.2764 | -
3-oxoacyl-[acyl-carrier-protein] synthase (n-C16:0) | H+ + Malonyl-[acyl-carrier protein] + Myristoyl-ACP (n-C14:0ACP) => 3-Oxohexadecanoyl-[acyl-carrier protein] + acyl carrier protein + CO2 | cytosol | 2.3.1.41 | unknown gene and ERR2230049.contigs.RAST.CDS.2176 | -
3-oxoacyl-[acyl-carrier-protein] reductase (n-C16:0) | 3-Oxohexadecanoyl-[acyl-carrier protein] + H+ + NADPH <=> R-3-hydroxypalmitoyl-[acyl-carrier protein] + NADP+ | cytosol | 1.1.1.100 | ERR2230049.contigs.RAST.CDS.2764 or ERR2230049.contigs.RAST.CDS.1930 or ERR2230049.contigs.RAST.CDS.2175 or ERR2230049.contigs.RAST.CDS.182 or ERR2230049.contigs.RAST.CDS.546 or ERR2230049.contigs.RAST.CDS.3518 | -
3-oxoacyl-[acyl-carrier-protein] synthase (n-C18:0) | H+ + Malonyl-[acyl-carrier protein] + Palmitoyl-ACP (n-C16:0ACP) => 3-Oxooctadecanoyl-[acyl-carrier protein] + acyl carrier protein + CO2 | cytosol | 2.3.1.41 | unknown gene and ERR2230049.contigs.RAST.CDS.2176 | -
3-oxoacyl-[acyl-carrier-protein] reductase (n-C18:0) | 3-Oxooctadecanoyl-[acyl-carrier protein] + H+ + NADPH <=> (R)-3-Hydroxyoctadecanoyl-[acyl-carrier protein] + NADP+ | cytosol | 1.1.1.100 | ERR2230049.contigs.RAST.CDS.2175 or ERR2230049.contigs.RAST.CDS.3518 or ERR2230049.contigs.RAST.CDS.546 or ERR2230049.contigs.RAST.CDS.182 or ERR2230049.contigs.RAST.CDS.2764 or ERR2230049.contigs.RAST.CDS.1930 | -
2-methylpropionyl-ACPmalonyl-[acyl-carrier-protein] C-acyltransferase (decarboxylating) | 2-methylpropionyl-ACP,isobutyryl-ACP + H+ + Malonyl-[acyl-carrier protein] => 4-methyl-3-oxo-pentanoyl-ACP + acyl carrier protein + CO2 | cytosol | 2.3.1.41 | unknown gene and ERR2230049.contigs.RAST.CDS.2176 | -
4-methyl-3-oxo-pentanoyl-ACPNADP+ oxidoreductase | 4-methyl-3-oxo-pentanoyl-ACP + H+ + NADPH <=> 4-methyl-3-hydroxy-pentanoyl-ACP + NADP+ | cytosol | 1.1.1.100 | ERR2230049.contigs.RAST.CDS.2175 or ERR2230049.contigs.RAST.CDS.182 or ERR2230049.contigs.RAST.CDS.3518 or ERR2230049.contigs.RAST.CDS.546 or ERR2230049.contigs.RAST.CDS.2764 or ERR2230049.contigs.RAST.CDS.1930 | -
3-methylbutanoyl-ACPmalonyl-[acyl-carrier-protein] C-acyltransferase (decarboxylating) | 3-methylbutanoyl-ACP,isovaleryl-ACP + H+ + Malonyl-[acyl-carrier protein] => 5-methyl-3-oxo-hexanoyl-ACP + acyl carrier protein + CO2 | cytosol | 2.3.1.41 | unknown gene and ERR2230049.contigs.RAST.CDS.2176 | -
5-methyl-3-oxo-hexanoyl-ACPNADP+ oxidoreductase | 5-methyl-3-oxo-hexanoyl-ACP + H+ + NADPH <=> 5-methyl-3-hydroxy-hexanoyl-ACP + NADP+ | cytosol | 1.1.1.100 | ERR2230049.contigs.RAST.CDS.1930 or ERR2230049.contigs.RAST.CDS.2764 or ERR2230049.contigs.RAST.CDS.182 or ERR2230049.contigs.RAST.CDS.3518 or ERR2230049.contigs.RAST.CDS.546 or ERR2230049.contigs.RAST.CDS.2175 | -
5-methyl-3-hydroxy-hexanoyl-ACP hydro-lyase | 5-methyl-3-hydroxy-hexanoyl-ACP => 5-methyl-trans-hex-2-enoyl-ACP + H2O | cytosol | 4.2.1.59 | - | -
5mthex2eACP[c][e]:nad[c]P+ oxidoreductase (A-specific) | 5-methyl-trans-hex-2-enoyl-ACP + H+ + NADPH => 5-methyl-hexanoyl-ACP + NADP+ | cytosol | 1.3.1.10 | - | -
5-methyl-hexanoyl-ACPmalonyl-[acyl-carrier-protein] C-acyltransferase (decarboxylating) | 5-methyl-hexanoyl-ACP + H+ + Malonyl-[acyl-carrier protein] => 7-methyl-3-oxo-octanoyl-ACP + acyl carrier protein + CO2 | cytosol | 2.3.1.41 | ERR2230049.contigs.RAST.CDS.2176 and unknown gene | -
7-methyl-3-oxo-octanoyl-ACPNADP+ oxidoreductase | 7-methyl-3-oxo-octanoyl-ACP + H+ + NADPH <=> 7-methyl-3-hydroxy-octanoyl-ACP + NADP+ | cytosol | 1.1.1.100 | ERR2230049.contigs.RAST.CDS.2764 or ERR2230049.contigs.RAST.CDS.1930 or ERR2230049.contigs.RAST.CDS.2175 or ERR2230049.contigs.RAST.CDS.182 or ERR2230049.contigs.RAST.CDS.3518 or ERR2230049.contigs.RAST.CDS.546 | -
7-methyl-3-hydroxy-octanoyl-ACP hydro-lyase | 7-methyl-3-hydroxy-octanoyl-ACP => 7-methyl-trans-oct-2-enoyl-ACP + H2O | cytosol | 4.2.1.59 | - | -
7mtoct2eACP[c][e]:nad[c]P+ oxidoreductase (A-specific) | 7-methyl-trans-oct-2-enoyl-ACP + H+ + NADPH => 7-methyl-octanoyl-ACP + NADP+ | cytosol | 1.3.1.10 | - | -
7-methyl-octanoyl-ACPmalonyl-[acyl-carrier-protein] C-acyltransferase (decarboxylating) | 7-methyl-octanoyl-ACP + H+ + Malonyl-[acyl-carrier protein] => 9-methyl-3-oxo-decanoyl-ACP + acyl carrier protein + CO2 | cytosol | 2.3.1.41 | ERR2230049.contigs.RAST.CDS.2176 and unknown gene | -
9-methyl-3-oxo-decanoyl-ACPNADP+ oxidoreductase | 9-methyl-3-oxo-decanoyl-ACP + H+ + NADPH <=> 9-methyl-3-hydroxy-decanoyl-ACP + NADP+ | cytosol | 1.1.1.100 | ERR2230049.contigs.RAST.CDS.2175 or ERR2230049.contigs.RAST.CDS.182 or ERR2230049.contigs.RAST.CDS.546 or ERR2230049.contigs.RAST.CDS.3518 or ERR2230049.contigs.RAST.CDS.2764 or ERR2230049.contigs.RAST.CDS.1930 | -
9-methyl-3-hydroxy-decanoyl-ACP hydro-lyase | 9-methyl-3-hydroxy-decanoyl-ACP => 9-methyl-trans-dec-2-enoyl-ACP + H2O | cytosol | 4.2.1.59 | - | -
9-methyl-trans-dec-2-enoyl-ACPNAD+ oxidoreductase (A-specific) | 9-methyl-trans-dec-2-enoyl-ACP + H+ + NADH => 9-methyl-decanoyl-ACP + NAD+ | cytosol | 1.3.1.9 | - | -
9-methyl-decanoyl-ACPmalonyl-[acyl-carrier-protein] C-acyltransferase (decarboxylating) | 9-methyl-decanoyl-ACP + H+ + Malonyl-[acyl-carrier protein] => 11-methyl-3-oxo-dodecanoyl-ACP + acyl carrier protein + CO2 | cytosol | 2.3.1.41 | unknown gene and ERR2230049.contigs.RAST.CDS.2176 | -
11-methyl-3-oxo-dodecanoyl-ACPNADP+ oxidoreductase | 11-methyl-3-oxo-dodecanoyl-ACP + H+ + NADPH <=> 11-methyl-3-hydroxy-dodecanoyl-ACP + NADP+ | cytosol | 1.1.1.100 | ERR2230049.contigs.RAST.CDS.2175 or ERR2230049.contigs.RAST.CDS.3518 or ERR2230049.contigs.RAST.CDS.546 or ERR2230049.contigs.RAST.CDS.182 or ERR2230049.contigs.RAST.CDS.2764 or ERR2230049.contigs.RAST.CDS.1930 | -
11-methyl-3-hydroxy-dodecanoyl-ACP hydro-lyase | 11-methyl-3-hydroxy-dodecanoyl-ACP => 11-methyl-trans-dodec-2-enoyl-ACP + H2O | cytosol | 4.2.1.59 | - | -
11-methyl-trans-dodec-2-enoyl-ACPNAD+ oxidoreductase (A-specific) | 11-methyl-trans-dodec-2-enoyl-ACP + H+ + NADH => 11-methyl-dodecanoyl-ACP + NAD+ | cytosol | 1.3.1.9 | - | -
4-methyl-3-oxo-hexanoyl-ACPmalonyl-[acyl-carrier-protein] C-acyltransferase (decarboxylating) | 2-methylbutanoyl-ACP,2-methylbutyryl-ACP + H+ + Malonyl-[acyl-carrier protein] => 4-methyl-3-oxo-hexanoyl-ACP + acyl carrier protein + CO2 | cytosol | 2.3.1.41 | unknown gene and ERR2230049.contigs.RAST.CDS.2176 | -
4-methyl-3-oxo-hexanoyl-ACPNADP+ oxidoreductase | 4-methyl-3-oxo-hexanoyl-ACP + H+ + NADPH <=> 4-methyl-3-hydroxy-hexanoyl-ACP + NADP+ | cytosol | 1.1.1.100 | ERR2230049.contigs.RAST.CDS.2764 or ERR2230049.contigs.RAST.CDS.1930 or ERR2230049.contigs.RAST.CDS.2175 or ERR2230049.contigs.RAST.CDS.182 or ERR2230049.contigs.RAST.CDS.546 or ERR2230049.contigs.RAST.CDS.3518 | -
4-methyl-3-hydroxy-hexanoyl-ACP hydro-lyase | 4-methyl-3-hydroxy-hexanoyl-ACP => 4-methyl-trans-hex-2-enoyl-ACP + H2O | cytosol | 4.2.1.59 | - | -
4mthex2eACP[c][e]:nad[c]P+ oxidoreductase (A-specific) | 4-methyl-trans-hex-2-enoyl-ACP + H+ + NADPH => 4-methyl-hexanoyl-ACP + NADP+ | cytosol | 1.3.1.10 | - | -
4-methyl-hexanoyl-ACPmalonyl-[acyl-carrier-protein] C-acyltransferase (decarboxylating) | 4-methyl-hexanoyl-ACP + H+ + Malonyl-[acyl-carrier protein] => 6-methyl-3-oxo-octanoyl-ACP + acyl carrier protein + CO2 | cytosol | 2.3.1.41 | ERR2230049.contigs.RAST.CDS.2176 and unknown gene | -
6-methyl-3-oxo-octanoyl-ACPNADP+ oxidoreductase | 6-methyl-3-oxo-octanoyl-ACP + H+ + NADPH <=> 6-methyl-3-hydroxy-octanoyl-ACP + NADP+ | cytosol | 1.1.1.100 | ERR2230049.contigs.RAST.CDS.1930 or ERR2230049.contigs.RAST.CDS.2764 or ERR2230049.contigs.RAST.CDS.182 or ERR2230049.contigs.RAST.CDS.3518 or ERR2230049.contigs.RAST.CDS.546 or ERR2230049.contigs.RAST.CDS.2175 | -
6-methyl-3-hydroxy-octanoyl-ACP hydro-lyase | 6-methyl-3-hydroxy-octanoyl-ACP => 6-methyl-trans-oct-2-enoyl-ACP + H2O | cytosol | 4.2.1.59 | - | -
6-methyl-trans-oct-2-enoyl-ACPNAD+ oxidoreductase (A-specific) | 6-methyl-trans-oct-2-enoyl-ACP + H+ + NADH => 6-methyl-octanoyl-ACP + NAD+ | cytosol | 1.3.1.9 | - | -
6-methyl-octanoyl-ACPmalonyl-[acyl-carrier-protein] C-acyltransferase (decarboxylating) | 6-methyl-octanoyl-ACP + H+ + Malonyl-[acyl-carrier protein] => 8-methyl-3-oxo-decanoyl-ACP + acyl carrier protein + CO2 | cytosol | 2.3.1.41 | unknown gene and ERR2230049.contigs.RAST.CDS.2176 | -
8-methyl-3-oxo-decanoyl-ACPNADP+ oxidoreductase | 8-methyl-3-oxo-decanoyl-ACP + H+ + NADPH <=> 8-methyl-3-hydroxy-decanoyl-ACP + NADP+ | cytosol | 1.1.1.100 | ERR2230049.contigs.RAST.CDS.1930 or ERR2230049.contigs.RAST.CDS.2764 or ERR2230049.contigs.RAST.CDS.546 or ERR2230049.contigs.RAST.CDS.3518 or ERR2230049.contigs.RAST.CDS.182 or ERR2230049.contigs.RAST.CDS.2175 | -
8-methyl-3-hydroxy-decanoyl-ACP hydro-lyase | 8-methyl-3-hydroxy-decanoyl-ACP => 8-methyl-trans-dec-2-enoyl-ACP + H2O | cytosol | 4.2.1.59 | - | -
8-methyl-trans-dec-2-enoyl-ACPNAD+ oxidoreductase (A-specific) | 8-methyl-trans-dec-2-enoyl-ACP + H+ + NADH => 8-methyl-decanoyl-ACP + NAD+ | cytosol | 1.3.1.9 | - | -
8-methyl-decanoyl-ACPmalonyl-[acyl-carrier-protein] C-acyltransferase (decarboxylating) | 8-methyl-decanoyl-ACP + H+ + Malonyl-[acyl-carrier protein] => 10-methyl-3-oxo-dodecanoyl-ACP + acyl carrier protein + CO2 | cytosol | 2.3.1.41 | ERR2230049.contigs.RAST.CDS.2176 and unknown gene | -
10-methyl-3-oxo-dodecanoyl-ACPNADP+ oxidoreductase | 10-methyl-3-oxo-dodecanoyl-ACP + H+ + NADPH <=> 10-methyl-3-hydroxy-dodecanoyl-ACP + NADP+ | cytosol | 1.1.1.100 | ERR2230049.contigs.RAST.CDS.1930 or ERR2230049.contigs.RAST.CDS.2764 or ERR2230049.contigs.RAST.CDS.182 or ERR2230049.contigs.RAST.CDS.3518 or ERR2230049.contigs.RAST.CDS.546 or ERR2230049.contigs.RAST.CDS.2175 | -
4-methyl-pentanoyl-ACPmalonyl-[acyl-carrier-protein] C-acyltransferase (decarboxylating) | 4-methyl-pentanoyl-ACP + H+ + Malonyl-[acyl-carrier protein] => 6-methyl-3-oxo-heptanoyl-ACP + acyl carrier protein + CO2 | cytosol | 2.3.1.41 | ERR2230049.contigs.RAST.CDS.2176 and unknown gene | -
6-methyl-3-oxo-heptanoyl-ACPNADP+ oxidoreductase | 6-methyl-3-oxo-heptanoyl-ACP + H+ + NADPH <=> 6-methyl-3-hydroxy-heptanoyl-ACP + NADP+ | cytosol | 1.1.1.100 | ERR2230049.contigs.RAST.CDS.546 or ERR2230049.contigs.RAST.CDS.3518 or ERR2230049.contigs.RAST.CDS.182 or ERR2230049.contigs.RAST.CDS.2175 or ERR2230049.contigs.RAST.CDS.1930 or ERR2230049.contigs.RAST.CDS.2764 | -
3-oxoacyl-[acyl-carrier-protein] synthase (n-C6:0) | Butyryl-ACP (n-C4:0ACP) + H+ + Malonyl-[acyl-carrier protein] => 3-Oxohexanoyl-[acyl-carrier protein] + acyl carrier protein + CO2 | cytosol | 2.3.1.41 | unknown gene and ERR2230049.contigs.RAST.CDS.2176 | -
3-oxoacyl-[acyl-carrier-protein] reductase (n-C6:0) | 3-Oxohexanoyl-[acyl-carrier protein] + H+ + NADPH <=> (R)-3-Hydroxyhexanoyl-[acyl-carrier protein] + NADP+ | cytosol | 1.1.1.100 | ERR2230049.contigs.RAST.CDS.2764 or ERR2230049.contigs.RAST.CDS.1930 or ERR2230049.contigs.RAST.CDS.2175 or ERR2230049.contigs.RAST.CDS.182 or ERR2230049.contigs.RAST.CDS.3518 or ERR2230049.contigs.RAST.CDS.546 | -
6-methyl-heptanoyl-ACPmalonyl-[acyl-carrier-protein] C-acyltransferase (decarboxylating) | 6-methyl-heptanoyl-ACP + H+ + Malonyl-[acyl-carrier protein] => 8-methyl-3-oxo-nonanoyl-ACP + acyl carrier protein + CO2 | cytosol | 2.3.1.41 | unknown gene and ERR2230049.contigs.RAST.CDS.2176 | -
8-methyl-3-oxo-nonanoyl-ACPNADP+ oxidoreductase | 8-methyl-3-oxo-nonanoyl-ACP + H+ + NADPH <=> 8-methyl-3-hydroxy-nonanoyl-ACP + NADP+ | cytosol | 1.1.1.100 | ERR2230049.contigs.RAST.CDS.2764 or ERR2230049.contigs.RAST.CDS.1930 or ERR2230049.contigs.RAST.CDS.2175 or ERR2230049.contigs.RAST.CDS.182 or ERR2230049.contigs.RAST.CDS.546 or ERR2230049.contigs.RAST.CDS.3518 | -
3-oxoacyl-[acyl-carrier-protein] synthase (n-C8:0) | H+ + Hexanoyl-ACP (n-C6:0ACP) + Malonyl-[acyl-carrier protein] => 3-Oxooctanoyl-[acyl-carrier protein] + acyl carrier protein + CO2 | cytosol | 2.3.1.41 | ERR2230049.contigs.RAST.CDS.2176 and unknown gene | -
3-oxoacyl-[acyl-carrier-protein] reductase (n-C8:0) | 3-Oxooctanoyl-[acyl-carrier protein] + H+ + NADPH <=> (R)-3-Hydroxyoctanoyl-[acyl-carrier protein] + NADP+ | cytosol | 1.1.1.100 | ERR2230049.contigs.RAST.CDS.1930 or ERR2230049.contigs.RAST.CDS.2764 or ERR2230049.contigs.RAST.CDS.3518 or ERR2230049.contigs.RAST.CDS.546 or ERR2230049.contigs.RAST.CDS.182 or ERR2230049.contigs.RAST.CDS.2175 | -
8-methyl-nonanoyl-ACPmalonyl-[acyl-carrier-protein] C-acyltransferase (decarboxylating) | 8-methyl-nonanoyl-ACP + H+ + Malonyl-[acyl-carrier protein] => 10-methyl-3-oxo-undecanoyl-ACP + acyl carrier protein + CO2 | cytosol | 2.3.1.41 | ERR2230049.contigs.RAST.CDS.2176 and unknown gene | -
10-methyl-3-oxo-undecanoyl-ACPNADP+ oxidoreductase | 10-methyl-3-oxo-undecanoyl-ACP + H+ + NADPH <=> 10-methyl-3-hydroxy-undecanoyl-ACP + NADP+ | cytosol | 1.1.1.100 | ERR2230049.contigs.RAST.CDS.1930 or ERR2230049.contigs.RAST.CDS.2764 or ERR2230049.contigs.RAST.CDS.182 or ERR2230049.contigs.RAST.CDS.3518 or ERR2230049.contigs.RAST.CDS.546 or ERR2230049.contigs.RAST.CDS.2175 | -
beta-ketoacyl-ACP synthase | Acetyl-ACP + H+ + Malonyl-[acyl-carrier protein] => acyl carrier protein + Acetoacetyl-ACP + CO2 | cytosol | 2.3.1.41 | unknown gene and ERR2230049.contigs.RAST.CDS.2176 | -
3-oxoacyl-[acyl-carrier-protein] reductase (n-C4:0) | Acetoacetyl-ACP + H+ + NADPH <=> (3R)-3-Hydroxyacyl-[acyl-carrier protein] + NADP+ | cytosol | 1.1.1.100 | ERR2230049.contigs.RAST.CDS.1930 or ERR2230049.contigs.RAST.CDS.2764 or ERR2230049.contigs.RAST.CDS.182 or ERR2230049.contigs.RAST.CDS.546 or ERR2230049.contigs.RAST.CDS.3518 or ERR2230049.contigs.RAST.CDS.2175 | -